A KEGG organism pathway
Organism: Enoplosus armatus (old wife) (Eukaryotes > Animals > Fishes > other Teleostei)
Derived from the reference map by orthology, which does not show that the pathway is active here.
Only part of this genome's gene assignments is listed here.

[Genes]
eif2s1b (139301958): translation initiation factor 2 subunit 1 [K03237]
eif2s2 (139288792): translation initiation factor 2 subunit 2 [K03238]
eif2b5 (139296799): translation initiation factor eIF-2B subunit epsilon [K03240]
eif2b3 (139296713): translation initiation factor eIF-2B subunit gamma [K03241]
eif2b4 (139302220): translation initiation factor eIF-2B subunit delta [K03680]
eif2b2 (139302226): translation initiation factor eIF-2B subunit beta [K03754]
hspa9 (139290936): molecular chaperone DnaK [K04043]
hspd1 (139292058): chaperonin GroEL [K04077; EC 5.6.1.7]
atf4a (139296835): cyclic AMP-dependent transcription factor ATF-4 [K04374]
atf4b (139300556): cyclic AMP-dependent transcription factor ATF-4 [K04374]
ddit3 (139282299): DNA damage-inducible transcript 3 [K04452]
hdr (139284062): tumor necrosis factor receptor superfamily member 10A/B [K04722]
tnfrsfa (139301514): tumor necrosis factor receptor superfamily member 10A/B [K04722]
ppp1cc (139284277): serine/threonine-protein phosphatase PP1 catalytic subunit [K06269; EC 3.1.3.16]
139297289: serine/threonine-protein phosphatase PP1 catalytic subunit [K06269; EC 3.1.3.16]
ppp1caa (139299677): serine/threonine-protein phosphatase PP1 catalytic subunit [K06269; EC 3.1.3.16]
139302697: serine/threonine-protein phosphatase PP1 catalytic subunit [K06269; EC 3.1.3.16]
ppp1cab (139303313): serine/threonine-protein phosphatase PP1 catalytic subunit [K06269; EC 3.1.3.16]
139305636: serine/threonine-protein phosphatase PP1 catalytic subunit [K06269; EC 3.1.3.16]
mtor (139289432): serine/threonine-protein kinase mTOR [K07203; EC 2.7.11.1]
rptor (139295472): regulatory associated protein of mTOR [K07204]
139297885: glutathione-specific gamma-glutamylcyclotransferase [K07232; EC 4.3.2.7]
chac1 (139302044): glutathione-specific gamma-glutamylcyclotransferase [K07232; EC 4.3.2.7]
chac2 (139303504): glutathione-specific gamma-glutamylcyclotransferase [K07232; EC 4.3.2.7]
mlst8 (139303476): target of rapamycin complex subunit LST8 [K08266]
139294425: DNA-damage-inducible transcript 4 [K08270]
ddit4 (139303400): DNA-damage-inducible transcript 4 [K08270]
139295961: gamma-aminobutyric acid receptor-associated protein-like 2 [K08341]
eif2ak3 (139297506): eukaryotic translation initiation factor 2-alpha kinase 3 [K08860; EC 2.7.11.1]
hspa5 (139301153): endoplasmic reticulum chaperone BiP [K09490; EC 5.6.1.10]
telo2 (139303294): telomere length regulation protein [K11137]
akt1s1 (139300127): proline-rich AKT1 substrate 1 [K16184]
eif2ak1 (139303048): eukaryotic translation initiation factor 2-alpha kinase 1 [K16194; EC 2.7.11.1]
ppp1r15b (139283375): protein phosphatase 1 regulatory subunit 15B [K17558]
139286875: protein phosphatase 1 regulatory subunit 15B [K17558]
grb10b (139289678): growth factor receptor-bound protein 10 [K20064]
139298786: growth factor receptor-bound protein 10 [K20064]
139282398: DEP domain-containing mTOR-interacting protein [K20402]
deptor (139290513): DEP domain-containing mTOR-interacting protein [K20402]
tti1 (139288429): TELO2-interacting protein 1 [K20403]
chchd2 (139285520): coiled-coil-helix-coiled-coil-helix domain-containing protein 2 [K22758]
chchd10 (139301170): coiled-coil-helix-coiled-coil-helix domain-containing protein 10 [K22759]
oma1 (139288241): metalloendopeptidase OMA1, mitochondrial [K23010; EC 3.4.24.-]

The pathway described above: Integrated stress response (ISR) signaling pathway - Enoplosus armatus (old wife)
KEGG pathway earm04156
Class: Cellular Processes > Cell growth and death
